# Ribosome biogenesis in eukaryotes - Tetraodon nigroviridis (spotted green pufferfish)
KEGG pathway tng03008
Organism: Tetraodon nigroviridis (spotted green pufferfish) (Eukaryotes > Animals > Fishes > other Teleostei)
Derived from the reference map by orthology, which does not show that the pathway is active here.
Only part of this genome's gene assignments is listed here.
Class: Genetic Information Processing > Translation

Ribosomes are the cellular factories responsible for making proteins. In eukaryotes, ribosome biogenesis involves the production and correct assembly of four rRNAs and about 80 ribosomal proteins. It requires hundreds of factors not present in the mature particle. In the absence of these proteins, ribosome biogenesis is stalled and cell growth is terminated even under optimal growth conditions. The primary pre-rRNA transcript is assembled into the 90S pre-ribosome, which contains both 40S and 60S assembly factors. Within this complex, the pre-rRNA is cleaved. pre-60S ribosomes are subjected to several sequential processing steps in the nucleoplasm involving numerous assembly intermediates before it is exported to the cytoplasm and matured into the 60S ribosomal subunit. The pre-40S ribosome is matured to the small ribosomal subunit in the cytoplasm by cleavage.

Genes:
* GSTEN00024884G001: unnamed protein product [K01164; EC 3.1.26.5]
* GSTEN00006008G001: unnamed protein product [K03097; EC 2.7.11.1]
* GSTEN00006230G001: unnamed protein product [K03097; EC 2.7.11.1]
* GSTEN00034172G001: unnamed protein product [K03097; EC 2.7.11.1]
* GSTEN00021627G001: unnamed protein product [K03537; EC 3.1.26.5]
* GSTEN00012181G001: unnamed protein product [K03538; EC 3.1.26.5]
* GSTEN00034342G001: unnamed protein product [K03539; EC 3.1.26.5]
* GSTEN00016530G001: unnamed protein product [K03685; EC 3.1.26.3]
* GSTEN00004506G001: unnamed protein product [K07178; EC 2.7.11.1]
* GSTEN00028651G001: unnamed protein product [K07179; EC 2.7.11.1]
* GSTEN00014753G001: unnamed protein product [K07562]
* GSTEN00024624G001: unnamed protein product [K07936]
* GSTEN00003584G001: unnamed protein product [K11131; EC 5.4.99.-]
* GSTEN00016317G001: unnamed protein product [K13288; EC 3.1.-.-]
* GSTEN00029358G001: unnamed protein product [K14285]
* GSTEN00005070G001: unnamed protein product [K14290]
* GSTEN00029808G001: unnamed protein product [K14525; EC 3.1.26.5]
* GSTEN00034590G001: unnamed protein product [K14525; EC 3.1.26.5]
* GSTEN00038740G001: unnamed protein product [K14525; EC 3.1.26.5]
* GSTEN00004505G001: unnamed protein product [K14530; EC 3.1.26.5]
* GSTEN00005139G001: unnamed protein product [K14536; EC 3.6.5.-]
* GSTEN00028622G001: unnamed protein product [K14549]
* GSTEN00015344G001: unnamed protein product [K14568; EC 2.1.1.260]
* GSTEN00011777G001: unnamed protein product [K14569]
* GSTEN00015717G001: unnamed protein product [K14570; EC 3.1.-.-]
* GSTEN00020059G001: unnamed protein product [K18532; EC 2.7.4.3]
